# Photosynthesis > photophosphorylation > photosystem II > assembly > assembly factor (HCF243)

Organism: Manihot esculenta
Source: MapMan bin assignment (MapMan store resource 540)

Genes assigned to this bin (2):
- LOC110611824 (uncharacterized LOC110611824)
- LOC110601879 (uncharacterized LOC110601879)

Identifier: 1.1.1.3.6
Parent bin: Photosynthesis > photophosphorylation > photosystem II > assembly
